phycourobilin biosynthesis in Ectocarpus crouaniorum
Subsystem of 16bestgem Ectocarpus crouaniorum 2c MALE, a genome-scale metabolic model of Ectocarpus crouaniorum. It holds 3 reactions and 4 genes.

1. RXN-17523
   protoheme + 3 dioxygen + 6 a reduced ferredoxin [iron-sulfur] cluster + 8 H+ → (Z,Z)-biliverdin-IX α + Fe2+ + carbon monoxide + 6 an oxidized ferredoxin [iron-sulfur] cluster + 3 H2O  (cytosol)
   Genes: E_crouaniorum_2c_M_contig10_1255_1

2. 15,16-dihydrobiliverdin:ferredoxin oxidoreductase
   (Z,Z)-biliverdin-IX α + 2 a reduced ferredoxin [iron-sulfur] cluster + 2 H+ → 15,16-dihydrobiliverdin + 2 an oxidized ferredoxin [iron-sulfur] cluster  (cytosol)
   Genes: (E_crouaniorum_2c_M_contig59_15167_1) or (E_crouaniorum_2c_M_contig20_5851_1)

3. (3Z)-phycoerythrobilin:ferredoxin oxidoreductase
   15,16-dihydrobiliverdin + 2 a reduced ferredoxin [iron-sulfur] cluster + 2 H+ → (3Z)-phycoerythrobilin + 2 an oxidized ferredoxin [iron-sulfur] cluster  (cytosol)
   Genes: E_crouaniorum_2c_M_contig44_12983_1

Genes: E_crouaniorum_2c_M_contig59_15167_1, E_crouaniorum_2c_M_contig20_5851_1, E_crouaniorum_2c_M_contig44_12983_1, E_crouaniorum_2c_M_contig10_1255_1